Organism: Glycine max
Source: MapMan bin assignment (PLAZA 5.0)

Genes assigned to this bin (1):
- LOC100814856 (DPH4 homolog)

MapMan bin: Protein biosynthesis > translation elongation > eEF2 mRNA-translocation factor activity > regulatory eEF2 diphthamide-modification > diphthamide biosynthesis co-chaperone (DPH4)
Identifier: 17.5.2.2.4
Parent bin: Protein biosynthesis > translation elongation > eEF2 mRNA-translocation factor activity > regulatory eEF2 diphthamide-modification
